One subsystem of EMBL GEMs Desulfotomaculum thermosubterraneum DSM 16057, a genome-scale metabolic model of Desulfotomaculum thermosubterraneum DSM 16057: 77 reactions and 24 genes.
The model file names no subsystems; reactions are grouped by the subsystem or pathway that their identifiers have in BiGG, VMH, KEGG or MetaCyc, so a group may be only a fragment of its pathway.

1. 1,3-propanediol transporter (facilitated diffusion, periplasm)
   1,3-Propanediol [periplasm] <=> 1,3-Propanediol [cytosol]

2. 2-Acyl-sn-glycero-3-phosphatidate (n-C12:0) transporter via facilitated diffusion (periplasm)
   2-dodecanoyl-sn-glycerol 3-phosphate [periplasm] => 2-dodecanoyl-sn-glycerol 3-phosphate [cytosol]

3. 2-Acyl-sn-glycero-3-phosphatidate (n-C14:0) transporter via facilitated diffusion (periplasm)
   2-tetradecanoyl-sn-glycerol 3-phosphate [periplasm] => 2-tetradecanoyl-sn-glycerol 3-phosphate [cytosol]

4. 2-Acyl-sn-glycero-3-phosphatidate (n-C14:1) transporter via facilitated diffusion (periplasm)
   2-tetradec-7-enoyl-sn-glycerol 3-phosphate [periplasm] => 2-tetradec-7-enoyl-sn-glycerol 3-phosphate [cytosol]

5. 2-Acyl-sn-glycero-3-phosphatidate (n-C16:1) transporter via facilitated diffusion (periplasm)
   2-hexadec-9-enoyl-sn-glycerol 3-phosphate [periplasm] => 2-hexadec-9-enoyl-sn-glycerol 3-phosphate [cytosol]

6. 2-Acyl-sn-glycero-3-phosphatidate (n-C18:0) transporter via facilitated diffusion (periplasm)
   2-octadecanoyl-sn-glycerol 3-phosphate [periplasm] => 2-octadecanoyl-sn-glycerol 3-phosphate [cytosol]

7. 2-Acyl-sn-glycero-3-phosphatidate (n-C18:1) transporter via facilitated diffusion (periplasm)
   2-octadec-11-enoyl-sn-glycerol 3-phosphate [periplasm] => 2-octadec-11-enoyl-sn-glycerol 3-phosphate [cytosol]

8. 2-Acyl-sn-glycero-3-phosphoethanolamine (n-C12:0) transporter via facilitated diffusion (periplasm)
   2-Acyl-sn-glycero-3-phosphoethanolamine (n-C12:0) [periplasm] => 2-Acyl-sn-glycero-3-phosphoethanolamine (n-C12:0) [cytosol]

9. 2-Acyl-sn-glycero-3-phosphoethanolamine (n-C14:0) transporter via facilitated diffusion (periplasm)
   2-Acyl-sn-glycero-3-phosphoethanolamine (n-C14:0) [periplasm] => 2-Acyl-sn-glycero-3-phosphoethanolamine (n-C14:0) [cytosol]

10. 2-Acyl-sn-glycero-3-phosphoethanolamine (n-C14:1) transporter via facilitated diffusion (periplasm)
   2-Acyl-sn-glycero-3-phosphoethanolamine (n-C14:1) [periplasm] => 2-Acyl-sn-glycero-3-phosphoethanolamine (n-C14:1) [cytosol]

11. 2-Acyl-sn-glycero-3-phosphoethanolamine (n-C16:0) transporter via facilitated diffusion (periplasm)
   2-Acyl-sn-glycero-3-phosphoethanolamine (n-C16:0) [periplasm] => 2-Acyl-sn-glycero-3-phosphoethanolamine (n-C16:0) [cytosol]

12. 2-Acyl-sn-glycero-3-phosphoethanolamine (n-C18:0) transporter via facilitated diffusion (periplasm)
   2-Acyl-sn-glycero-3-phosphoethanolamine (n-C18:0) [periplasm] => 2-Acyl-sn-glycero-3-phosphoethanolamine (n-C18:0) [cytosol]

13. 2-Acyl-sn-glycero-3-phosphoethanolamine (n-C18:1) transporter via facilitated diffusion (periplasm)
   2-Acyl-sn-glycero-3-phosphoethanolamine (n-C18:1) [periplasm] => 2-Acyl-sn-glycero-3-phosphoethanolamine (n-C18:1) [cytosol]

14. 2-Acyl-sn-glycero-3-phosphoglycerol (n-C14:1) transporter via facilitated diffusion (periplasm)
   2-Acyl-sn-glycero-3-phosphoglycerol (n-C14:1) [periplasm] => 2-Acyl-sn-glycero-3-phosphoglycerol (n-C14:1) [cytosol]

15. 2-Acyl-sn-glycero-3-phosphoglycerol (n-C16:1) transporter via facilitated diffusion (periplasm)
   2-Acyl-sn-glycero-3-phosphoglycerol (n-C16:1) [periplasm] => 2-Acyl-sn-glycero-3-phosphoglycerol (n-C16:1) [cytosol]

16. 2DHGLCNkt tpp
   H+ [periplasm] + 2-Dehydro-D-gluconate [periplasm] => H+ [cytosol] + 2-Dehydro-D-gluconate [cytosol]

17. Na+/Isovalerate symport (periplasm)
   Sodium [periplasm] + 3-Methylbutanoic acid [periplasm] => Sodium [cytosol] + 3-Methylbutanoic acid [cytosol]
   Genes: WP_072867886.1

18. 4 hydroxyphenylacetate transport in via proton symport periplasm
   H+ [periplasm] + 4-Hydroxyphenylacetate [periplasm] => H+ [cytosol] + 4-Hydroxyphenylacetate [cytosol]
   Genes: WP_072867196.1 or WP_072871447.1

19. Acetate reversible transport via proton symport (periplasm)
   Acetate [periplasm] + H+ [periplasm] <=> Acetate [cytosol] + H+ [cytosol]
   Genes: WP_072867886.1

20. Na+/Acetate symport (periplasm)
   Acetate [periplasm] + Sodium [periplasm] <=> Acetate [cytosol] + Sodium [cytosol]
   Genes: WP_072867886.1

21. Adenine transport via proton symport (reversible) (periplasm)
   Adenine [periplasm] + H+ [periplasm] <=> Adenine [cytosol] + H+ [cytosol]
   Genes: WP_072869964.1

22. L-arginine transport via ABC system (periplasm), EC 3.6.3.21
   ATP [cytosol] + H2O [cytosol] + L-Arginine [periplasm] => ADP [cytosol] + L-Arginine [cytosol] + H+ [cytosol] + Phosphate [cytosol]
   Genes: WP_072867100.1 and WP_084061979.1

23. Arsenite transporter via sodium antiport (periplasm)
   Arsenite [cytosol] + Sodium [periplasm] => Sodium [cytosol] + Arsenite [periplasm]
   Genes: WP_072871518.1

24. Butyrate transport via proton symport, reversible (periplasm)
   Butyrate (n-C4:0) [periplasm] + H+ [periplasm] <=> Butyrate (n-C4:0) [cytosol] + H+ [cytosol]
   Genes: WP_072867886.1

25. Butyrate transport via sodium symport (periplasm)
   Butyrate (n-C4:0) [periplasm] + Sodium [periplasm] => Butyrate (n-C4:0) [cytosol] + Sodium [cytosol]
   Genes: WP_072867886.1

26. Copper transport via ABC system (periplasm), EC 3.6.3.4
   ATP [cytosol] + H2O [cytosol] + Cu2+ [periplasm] => ADP [cytosol] + Cu2+ [cytosol] + H+ [cytosol] + Phosphate [cytosol]
   Genes: WP_072869383.1 and WP_072869385.1 and WP_072870342.1

27. D-alanine transport in via proton symport (periplasm)
   D-Alanine [periplasm] + H+ [periplasm] => D-Alanine [cytosol] + H+ [cytosol]

28. D-lactate transport via proton symport (periplasm)
   H+ [periplasm] + D-Lactate [periplasm] <=> H+ [cytosol] + D-Lactate [cytosol]
   Genes: WP_072867029.1

29. Formaldehyde transport via diffusion (periplasm)
   Formaldehyde [periplasm] <=> Formaldehyde [cytosol]
   Genes: none (spontaneous)

30. Iron (III) transport via ABC system (GTP) (periplasm)
   GTP [cytosol] + H2O [cytosol] + Fe3+ [periplasm] => Fe3+ [cytosol] + GDP [cytosol] + H+ [cytosol] + Phosphate [cytosol]
   Genes: WP_072870069.1

31. Enterochelin transport (secretion)
   Enterochelin [cytosol] + H+ [periplasm] => H+ [cytosol] + Enterochelin [periplasm]
   Genes: WP_072869985.1

32. Formate transport via diffusion (cytoplasm to periplasm)
   Formate [cytosol] => Formate [periplasm]

33. Oxalate:Formate antiporter (periplasm)
   Formate [cytosol] + Oxalate [periplasm] <=> Oxalate [cytosol] + Formate [periplasm]
   Genes: WP_072869924.1

34. Glycerol-3-phosphate : phosphate antiporter (periplasm)
   Phosphate [cytosol] + Glycerol 3-phosphate [periplasm] => Glycerol 3-phosphate [cytosol] + Phosphate [periplasm]

35. Glycolate transport via proton symport, reversible (periplasm)
   Glycolate [periplasm] + H+ [periplasm] <=> Glycolate [cytosol] + H+ [cytosol]
   Genes: WP_072867029.1

36. Glycerol transport via channel (periplasm)
   Glycerol [cytosol] <=> Glycerol [periplasm]
   Genes: WP_072869502.1 (can also be spontaneous)

37. H2O transport via diffusion (periplasm)
   H2O [periplasm] <=> H2O [cytosol]
   Genes: none (spontaneous)

38. H2s transport (periplasm)
   Hydrogen sulfide [cytosol] => Hydrogen sulfide [periplasm]
   Genes: none (spontaneous)

39. L-histidine transport via ABC system (periplasm), EC 3.6.3.21
   ATP [cytosol] + H2O [cytosol] + L-Histidine [periplasm] => ADP [cytosol] + H+ [cytosol] + L-Histidine [cytosol] + Phosphate [cytosol]
   Genes: WP_072867100.1 and WP_084061979.1

40. L-histidine reversible transport via proton symport (periplasm)
   H+ [periplasm] + L-Histidine [periplasm] <=> H+ [cytosol] + L-Histidine [cytosol]

41. L-lactate reversible transport via proton symport (periplasm)
   H+ [periplasm] + L-Lactate [periplasm] <=> H+ [cytosol] + L-Lactate [cytosol]
   Genes: WP_072867029.1

42. L-lysine transport via ABC system (periplasm), EC 3.6.3.21
   ATP [cytosol] + H2O [cytosol] + L-Lysine [periplasm] => ADP [cytosol] + H+ [cytosol] + L-Lysine [cytosol] + Phosphate [cytosol]
   Genes: WP_072867100.1 and WP_084061979.1

43. Phosphatidate transport via ABC system (n-C12:0, periplasm)
   ATP [cytosol] + H2O [cytosol] + 1,2-didodecanoyl-sn-glycerol 3-phosphate [cytosol] => ADP [cytosol] + H+ [cytosol] + Phosphate [cytosol] + 1,2-didodecanoyl-sn-glycerol 3-phosphate [periplasm]
   Genes: WP_072869513.1

44. Phosphatidate transport via ABC system (n-C14:0, periplasm)
   ATP [cytosol] + H2O [cytosol] + 1,2-ditetradecanoyl-sn-glycerol 3-phosphate [cytosol] => ADP [cytosol] + H+ [cytosol] + Phosphate [cytosol] + 1,2-ditetradecanoyl-sn-glycerol 3-phosphate [periplasm]
   Genes: WP_072869513.1

45. Phosphatidate transport via ABC system (n-C14:1, periplasm)
   ATP [cytosol] + H2O [cytosol] + 1,2-ditetradec-7-enoyl-sn-glycerol 3-phosphate [cytosol] => ADP [cytosol] + H+ [cytosol] + Phosphate [cytosol] + 1,2-ditetradec-7-enoyl-sn-glycerol 3-phosphate [periplasm]
   Genes: WP_072869513.1

46. Phosphatidate transport via ABC system (n-C16:0, periplasm)
   ATP [cytosol] + H2O [cytosol] + 1,2-dihexadecanoyl-sn-glycerol 3-phosphate [cytosol] => ADP [cytosol] + H+ [cytosol] + Phosphate [cytosol] + 1,2-dihexadecanoyl-sn-glycerol 3-phosphate [periplasm]
   Genes: WP_072869513.1

47. Phosphatidate transport via ABC system (n-C16:1, periplasm)
   ATP [cytosol] + H2O [cytosol] + 1,2-dihexadec-9-enoyl-sn-glycerol 3-phosphate [cytosol] => ADP [cytosol] + H+ [cytosol] + Phosphate [cytosol] + 1,2-dihexadec-9-enoyl-sn-glycerol 3-phosphate [periplasm]
   Genes: WP_072869513.1

48. Phosphatidate transport via ABC system (n-C18:0, periplasm)
   ATP [cytosol] + H2O [cytosol] + 1,2-dioctadecanoyl-sn-glycerol 3-phosphate [cytosol] => ADP [cytosol] + H+ [cytosol] + Phosphate [cytosol] + 1,2-dioctadecanoyl-sn-glycerol 3-phosphate [periplasm]
   Genes: WP_072869513.1

49. Phosphatidate transport via ABC system (n-C18:1, periplasm)
   ATP [cytosol] + H2O [cytosol] + 1,2-dioctadec-11-enoyl-sn-glycerol 3-phosphate [cytosol] => ADP [cytosol] + H+ [cytosol] + Phosphate [cytosol] + 1,2-dioctadec-11-enoyl-sn-glycerol 3-phosphate [periplasm]
   Genes: WP_072869513.1

50. Phosphatidylethanolamine transport via ABC system (n-C12:0, periplasm)
   ATP [cytosol] + H2O [cytosol] + Phosphatidylethanolamine (didodecanoyl, n-C12:0) [cytosol] => ADP [cytosol] + H+ [cytosol] + Phosphate [cytosol] + Phosphatidylethanolamine (didodecanoyl, n-C12:0) [periplasm]
   Genes: WP_072869513.1

51. Phosphatidylethanolamine transport via ABC system (n-C14:0, periplasm)
   ATP [cytosol] + H2O [cytosol] + Phosphatidylethanolamine (ditetradecanoyl, n-C14:0) [cytosol] => ADP [cytosol] + H+ [cytosol] + Phosphate [cytosol] + Phosphatidylethanolamine (ditetradecanoyl, n-C14:0) [periplasm]
   Genes: WP_072869513.1

52. Phosphatidylethanolamine transport via ABC system (n-C14:1, periplasm)
   ATP [cytosol] + H2O [cytosol] + Phosphatidylethanolamine (ditetradec-7-enoyl, n-C14:1) [cytosol] => ADP [cytosol] + H+ [cytosol] + Phosphate [cytosol] + Phosphatidylethanolamine (ditetradec-7-enoyl, n-C14:1) [periplasm]
   Genes: WP_072869513.1

53. Phosphatidylethanolamine transport via ABC system (n-C16:0, periplasm)
   ATP [cytosol] + H2O [cytosol] + Phosphatidylethanolamine (dihexadecanoyl, n-C16:0) [cytosol] => ADP [cytosol] + H+ [cytosol] + Phosphate [cytosol] + Phosphatidylethanolamine (dihexadecanoyl, n-C16:0) [periplasm]
   Genes: WP_072869513.1

54. Phosphatidylethanolamine transport via ABC system (n-C18:0, periplasm)
   ATP [cytosol] + H2O [cytosol] + Phosphatidylethanolamine (dioctadecanoyl, n-C18:0) [cytosol] => ADP [cytosol] + H+ [cytosol] + Phosphate [cytosol] + Phosphatidylethanolamine (dioctadecanoyl, n-C18:0) [periplasm]
   Genes: WP_072869513.1

55. Phosphatidylethanolamine transport via ABC system (n-C18:1, periplasm)
   ATP [cytosol] + H2O [cytosol] + Phosphatidylethanolamine (dioctadec-11-enoyl, n-C18:1) [cytosol] => ADP [cytosol] + H+ [cytosol] + Phosphate [cytosol] + Phosphatidylethanolamine (dioctadec-11-enoyl, n-C18:1) [periplasm]
   Genes: WP_072869513.1

56. Phosphatidylglycerol transport via ABC system (n-C12:0, periplasm)
   ATP [cytosol] + H2O [cytosol] + Phosphatidylglycerol (didodecanoyl, n-C12:0) [cytosol] => ADP [cytosol] + H+ [cytosol] + Phosphate [cytosol] + Phosphatidylglycerol (didodecanoyl, n-C12:0) [periplasm]
   Genes: WP_072869513.1

57. Phosphatidylglycerol transport via ABC system (n-C14:0, periplasm)
   ATP [cytosol] + H2O [cytosol] + Phosphatidylglycerol (ditetradecanoyl, n-C14:0) [cytosol] => ADP [cytosol] + H+ [cytosol] + Phosphate [cytosol] + Phosphatidylglycerol (ditetradecanoyl, n-C14:0) [periplasm]
   Genes: WP_072869513.1

58. Phosphatidylglycerol transport via ABC system (n-C14:1, periplasm)
   ATP [cytosol] + H2O [cytosol] + Phosphatidylglycerol (ditetradec-7-enoyl, n-C14:1) [cytosol] => ADP [cytosol] + H+ [cytosol] + Phosphate [cytosol] + Phosphatidylglycerol (ditetradec-7-enoyl, n-C14:1) [periplasm]
   Genes: WP_072869513.1

59. Phosphatidylglycerol transport via ABC system (n-C16:0, periplasm)
   ATP [cytosol] + H2O [cytosol] + Phosphatidylglycerol (dihexadecanoyl, n-C16:0) [cytosol] => ADP [cytosol] + H+ [cytosol] + Phosphate [cytosol] + Phosphatidylglycerol (dihexadecanoyl, n-C16:0) [periplasm]
   Genes: WP_072869513.1

60. Phosphatidylglycerol transport via ABC system (n-C16:1, periplasm)
   ATP [cytosol] + H2O [cytosol] + Phosphatidylglycerol (dihexadec-9-enoyl, n-C16:1) [cytosol] => ADP [cytosol] + H+ [cytosol] + Phosphate [cytosol] + Phosphatidylglycerol (dihexadec-9-enoyl, n-C16:1) [periplasm]
   Genes: WP_072869513.1

61. Phosphatidylglycerol transport via ABC system (n-C18:0, periplasm)
   ATP [cytosol] + H2O [cytosol] + Phosphatidylglycerol (dioctadecanoyl, n-C18:0) [cytosol] => ADP [cytosol] + H+ [cytosol] + Phosphate [cytosol] + Phosphatidylglycerol (dioctadecanoyl, n-C18:0) [periplasm]
   Genes: WP_072869513.1

62. Phosphatidylglycerol transport via ABC system (n-C18:1, periplasm)
   ATP [cytosol] + H2O [cytosol] + Phosphatidylglycerol (dioctadec-11-enoyl, n-C18:1) [cytosol] => ADP [cytosol] + H+ [cytosol] + Phosphate [cytosol] + Phosphatidylglycerol (dioctadec-11-enoyl, n-C18:1) [periplasm]
   Genes: WP_072869513.1

63. Inorganic diphosphatase (one proton translocation) (periplasm), EC 3.6.1.1
   H2O [cytosol] + Diphosphate [cytosol] => 2 Phosphate [cytosol] + H+ [periplasm]
   Genes: WP_072867275.1

64. H+/Propionate symporter (periplasm)
   H+ [periplasm] + Propionate (n-C3:0) [periplasm] => H+ [cytosol] + Propionate (n-C3:0) [cytosol]
   Genes: WP_072867886.1

65. Na+/Propionate symporter (periplasm)
   Sodium [periplasm] + Propionate (n-C3:0) [periplasm] => Sodium [cytosol] + Propionate (n-C3:0) [cytosol]
   Genes: WP_072867886.1

66. L-proline reversible transport via proton symport (periplasm)
   H+ [periplasm] + L-Proline [periplasm] <=> H+ [cytosol] + L-Proline [cytosol]
   Genes: WP_072866921.1

67. Putrescine transport via ABC system (periplasm), EC 3.6.3.31
   ATP [cytosol] + H2O [cytosol] + Putrescine [periplasm] => ADP [cytosol] + H+ [cytosol] + Phosphate [cytosol] + Putrescine [cytosol]
   Genes: WP_084061990.1

68. Pyruvate reversible transport via proton symport (periplasm)
   H+ [periplasm] + Pyruvate [periplasm] <=> H+ [cytosol] + Pyruvate [cytosol]
   Genes: WP_072867886.1

69. Pyruvate transport via sodium symport
   Sodium [periplasm] + Pyruvate [periplasm] => Sodium [cytosol] + Pyruvate [cytosol]
   Genes: WP_072867886.1

70. Urea transport via facilitate diffusion (periplasm)
   Urea [periplasm] <=> Urea [cytosol]
   Genes: WP_072869502.1

71. L-xylulose transport in via proton symport (periplasm)
   H+ [periplasm] + L-Xylulose [periplasm] => H+ [cytosol] + L-Xylulose [cytosol]
   Genes: WP_072867237.1 and WP_072871295.1 and WP_084062629.1

72. Arsenate reversible transport via symport (periplasm)
   H+ [periplasm] + Arsenate [periplasm] <=> Arsenate [cytosol] + H+ [cytosol]
   Genes: WP_072869840.1

73. Arsenate transporter via sodium antiport (periplasm)
   Arsenate [cytosol] + Sodium [periplasm] => Sodium [cytosol] + Arsenate [periplasm]
   Genes: WP_072871518.1

74. Iron (II) transport via ABC system (GTP) (periplasm)
   GTP [cytosol] + H2O [cytosol] + Fe2+ [periplasm] => Fe2+ [cytosol] + GDP [cytosol] + H+ [cytosol] + Phosphate [cytosol]
   Genes: WP_072870069.1

75. Iron(II) transport out via antiport (periplasm)
   Fe2+ [cytosol] + H+ [periplasm] + Potassium [periplasm] => H+ [cytosol] + Potassium [cytosol] + Fe2+ [periplasm]

76. L-threonine efflux transport via proton antiport (periplasm)
   L-Threonine [cytosol] + H+ [periplasm] => H+ [cytosol] + L-Threonine [periplasm]
   Genes: WP_072869676.1

77. L-threonine  via sodium symport (periplasm)
   Sodium [periplasm] + L-Threonine [periplasm] => Sodium [cytosol] + L-Threonine [cytosol]

Genes: WP_072867886.1, WP_072867196.1, WP_072871447.1, WP_072869964.1, WP_072867100.1, WP_084061979.1, WP_072871518.1, WP_072869840.1, WP_072869383.1, WP_072869385.1, WP_072870342.1, WP_072867029.1, WP_072870069.1, WP_072869985.1, WP_072869502.1, WP_072869924.1, WP_072869513.1, WP_072867275.1, WP_072866921.1, WP_084061990.1, WP_072869676.1, WP_072867237.1, WP_072871295.1, WP_084062629.1

Subsystem: Transport, Inner Membrane